Organism: Pseudolactococcus reticulitermitis. Proteins placed by automatic annotation (unreviewed entries).

Sub-pathway: protein N(6)-(lipoyl)lysine from lipoate
Step 1 of 2: lipoate--protein ligase (EC 6.3.1.20). Genes: RsY01_310 (A0A224XAN8)
  L-lysyl-[lipoyl-carrier protein] + (R)-lipoate + ATP = N(6)-[(R)-lipoyl]-L-lysyl-[lipoyl-carrier protein] + AMP + diphosphate + H(+) [RHEA:49288]

Pathway: protein lipoylation via exogenous pathway (protein modification) in Pseudolactococcus reticulitermitis.
